A KEGG organism pathway
Organism: Luteolibacter sp. LG18 (Prokaryotes > Bacteria > Verrucomicrobiota > Luteolibacter)
Derived from the reference map by orthology, which does not show that the pathway is active here.

## Reactions
Ubiquinone + NADH + H+ => Ubiquinol + NAD+. Ubiquinone + NADH + H+ + 4 H+ <=> Ubiquinol + NAD+ + 4 H+ (R11945, EC 7.1.1.2). Catalysed by NADH-quinone oxidoreductase subunit A: nuoA1 (llg_20200); NADH-quinone oxidoreductase subunit B: llg_25520; NADH-quinone oxidoreductase subunit C: llg_25530.

Name of this pathway: Oxidative phosphorylation - Luteolibacter sp. LG18
KEGG pathway lui00190
Class: Metabolism > Energy metabolism

## Modules complete in this genome
NADH:quinone oxidoreductase, prokaryotes (M00144)
